# CBLN2
Organism: Ovis aries

Receptors in cell-cell communication lists:
- GRID2: listed by ConnectomeDB2025; inferred from the human pair; PMID 22117778
- NRXN1: listed by ConnectomeDB2025; inferred from the human pair; PMID 36205393
- NRXN3: listed by ConnectomeDB2025; inferred from the human pair; PMID 36205393